MapMan bin: Lipid metabolism > fatty acid biosynthesis > citrate shuttle > MPC pyruvate carrier complex > component MPC2
Species: Daucus carota
Database: MapMan bin assignment (PLAZA 5.0)
Identifier: 5.1.1.5.2
Parent bin: Lipid metabolism > fatty acid biosynthesis > citrate shuttle > MPC pyruvate carrier complex

Genes assigned to this bin (4):
DCAR_002215, DCAR_002216, DCAR_002217, DCAR_027851
